Inositol phosphate metabolism in Nitrospiraceae bacterium
Subsystem of Nitrospiraceae bacterium isolate NOB02 (Dengtongchu/Genome-metabolic-model), a genome-scale metabolic model of Nitrospiraceae bacterium. It holds 3 reactions and 2 genes.
The model file names no subsystems; reactions are grouped by the subsystem or pathway that their identifiers have in BiGG, VMH, KEGG or MetaCyc, so a group may be only a fragment of its pathway.

reaction | equation | compartment | EC | gene rule | PMID
Myo Inositol 1 phosphate synthase | D-Glucose 6-phosphate -> 1D-myo-Inositol 1-phosphate | cytosol | 5.5.1.4 | MEX5282708_1 | -
1D-myo-inositol-3-phosphate lyase (isomerizing) | D-Glucose 6-phosphate <-> 1D-myo-Inositol 3-phosphate | cytosol | 5.5.1.4 | - | -
1D-myo-Inositol 3-phosphate phosphohydrolase | H2O + 1D-myo-Inositol 3-phosphate -> Myo-Inositol + Phosphate | cytosol | 3.1.3.25 | MEX5281663_1 | -